Organism: Gordonia alkanivorans CGMCC 6845. Proteins placed by automatic annotation (unreviewed entries).

Sub-pathway: menaquinol from 1,4-dihydroxy-2-naphthoate
Step 1 of 2: 1,4-dihydroxy-2-naphthoate polyprenyltransferase (EC 2.5.1.74). Genes: menA (V525_22395, W9D931)
  an all-trans-polyprenyl diphosphate + 1,4-dihydroxy-2-naphthoate + H(+) = a 2-demethylmenaquinol + CO2 + diphosphate [RHEA:26478]
Step 2 of 2: demethylmenaquinone methyltransferase (EC 2.1.1.163). Genes: menG (V525_22170, W9DEI7)
  a 2-demethylmenaquinol + S-adenosyl-L-methionine = a menaquinol + S-adenosyl-L-homocysteine + H(+) [RHEA:42640]

Not placed at a step:
Member: o-succinylbenzoate synthase (EC 4.2.1.113). Genes: menC (V525_22805, W9DE15)
  (1R,6R)-6-hydroxy-2-succinyl-cyclohexa-2,4-diene-1-carboxylate = 2-succinylbenzoate + H2O [RHEA:10196]
Member: 2-succinyl-5-enolpyruvyl-6-hydroxy-3-cyclohexene-1-carboxylic-acid synthase (EC 2.2.1.9). Genes: menD (V525_22190, W9DEW1)
  isochorismate + 2-oxoglutarate + H(+) = 5-enolpyruvoyl-6-hydroxy-2-succinyl-cyclohex-3-ene-1-carboxylate + CO2 [RHEA:25593]
Member: 1,4-dihydroxy-2-naphthoyl-CoA synthase (EC 4.1.3.36). Genes: menB (V525_12360, W9DDQ9), menB (V525_22245, W9DEX1)
  2-succinylbenzoyl-CoA + H(+) = 1,4-dihydroxy-2-naphthoyl-CoA + H2O [RHEA:26562]

Pathway: menaquinone biosynthesis (quinol/quinone metabolism) in Gordonia alkanivorans CGMCC 6845.
